Peptidoglycan biosynthesis in Hasllibacter halocynthiae

Class: Cell wall biogenesis. Proteins placed by automatic annotation (unreviewed entries).

Member: D-alanine--D-alanine ligase (EC 6.3.2.4). Genes: ddl (BCF33_1194, A0A2T0X9H2)
  2 D-alanine + ATP = D-alanyl-D-alanine + ADP + phosphate + H(+) [RHEA:11224]
Member: UDP-N-acetylmuramate dehydrogenase (EC 1.3.1.98). Genes: murB (BCF33_1195, A0A2T0X9M9)
  UDP-N-acetyl-alpha-D-muramate + NADP(+) = UDP-N-acetyl-3-O-(1-carboxyvinyl)-alpha-D-glucosamine + NADPH + H(+) [RHEA:12248]
Member: glutamate racemase (EC 5.1.1.3). Genes: murI (BCF33_1131, A0A2T0X988)
  L-glutamate = D-glutamate [RHEA:12813]
Member: UDP-N-acetylmuramoyl-L-alanine--D-glutamate ligase (EC 6.3.2.9). Genes: murD (BCF33_0428, A0A2T0X7C4)
  UDP-N-acetyl-alpha-D-muramoyl-L-alanine + D-glutamate + ATP = UDP-N-acetyl-alpha-D-muramoyl-L-alanyl-D-glutamate + ADP + phosphate + H(+) [RHEA:16429]
Member: UDP-N-acetylglucosamine 1-carboxyvinyltransferase (EC 2.5.1.7). Genes: murA (BCF33_0219, A0A2T0X6R8)
  phosphoenolpyruvate + UDP-N-acetyl-alpha-D-glucosamine = UDP-N-acetyl-3-O-(1-carboxyvinyl)-alpha-D-glucosamine + phosphate [RHEA:18681]
Member: UDP-N-acetylmuramate--L-alanine ligase (EC 6.3.2.8). Genes: murC (BCF33_1198, A0A2T0X9H9)
  UDP-N-acetyl-alpha-D-muramate + L-alanine + ATP = UDP-N-acetyl-alpha-D-muramoyl-L-alanine + ADP + phosphate + H(+) [RHEA:23372]
Member: UDP-N-acetylmuramoyl-L-alanyl-D-glutamate--2,6-diaminopimelate ligase (EC 6.3.2.13). Genes: murE (BCF33_0423, A0A2T0X796)
  UDP-N-acetyl-alpha-D-muramoyl-L-alanyl-D-glutamate + meso-2,6-diaminopimelate + ATP = UDP-N-acetyl-alpha-D-muramoyl-L-alanyl-gamma-D-glutamyl-meso-2,6-diaminopimelate + ADP + phosphate + H(+) [RHEA:23676]
Member: peptidoglycan glycosyltransferase (EC 2.4.99.28). Genes: BCF33_1793 (A0A2T0X1W4), mtgA (BCF33_1857, A0A2T0X210), BCF33_0552 (A0A2T0X7P0), mrdB (BCF33_1327, A0A2T0X9V5)
  [GlcNAc-(1->4)-Mur2Ac(oyl-L-Ala-gamma-D-Glu-L-Lys-D-Ala-D-Ala)](n)-di-trans,octa-cis-undecaprenyl diphosphate + beta-D-GlcNAc-(1->4)-Mur2Ac(oyl-L-Ala-gamma-D-Glu-L-Lys-D-Ala-D-Ala)-di-trans,octa-cis-undecaprenyl diphosphate = [GlcNAc-(1->4)-Mur2Ac(oyl-L-Ala-gamma-D-Glu-L-Lys-D-Ala-D-Ala)](n+1)-di-trans,octa-cis-undecaprenyl diphosphate + di-trans,octa-cis-undecaprenyl diphosphate + H(+) [RHEA:23708]
Member: UDP-N-acetylmuramoyl-tripeptide--D-alanyl-D-alanine ligase (EC 6.3.2.10). Genes: murF (BCF33_0424, A0A2T0X7C0)
  D-alanyl-D-alanine + UDP-N-acetyl-alpha-D-muramoyl-L-alanyl-gamma-D-glutamyl-meso-2,6-diaminopimelate + ATP = UDP-N-acetyl-alpha-D-muramoyl-L-alanyl-gamma-D-glutamyl-meso-2,6-diaminopimeloyl-D-alanyl-D-alanine + ADP + phosphate + H(+) [RHEA:28374]
Member: phospho-N-acetylmuramoyl-pentapeptide-transferase (EC 2.7.8.13). Genes: mraY (BCF33_0425, A0A2T0X7H2)
  UDP-N-acetyl-alpha-D-muramoyl-L-alanyl-gamma-D-glutamyl-meso-2,6-diaminopimeloyl-D-alanyl-D-alanine + di-trans,octa-cis-undecaprenyl phosphate = di-trans,octa-cis-undecaprenyl diphospho-N-acetyl-alpha-D-muramoyl-L-alanyl-D-glutamyl-meso-2,6-diaminopimeloyl-D-alanyl-D-alanine + UMP [RHEA:28386]
Member: undecaprenyldiphospho-muramoylpentapeptide beta-N-acetylglucosaminyltransferase (EC 2.4.1.227). Genes: murG (BCF33_1199, A0A2T0X9F1)
  di-trans,octa-cis-undecaprenyl diphospho-N-acetyl-alpha-D-muramoyl-L-alanyl-D-glutamyl-meso-2,6-diaminopimeloyl-D-alanyl-D-alanine + UDP-N-acetyl-alpha-D-glucosamine = di-trans,octa-cis-undecaprenyl diphospho-[N-acetyl-alpha-D-glucosaminyl-(1->4)]-N-acetyl-alpha-D-muramoyl-L-alanyl-D-glutamyl-meso-2,6-diaminopimeloyl-D-alanyl-D-alanine + UDP + H(+) [RHEA:31227]
Other members. Genes: BCF33_1605 (A0A2T0X1D6), BCF33_1633 (A0A2T0X1F4), BCF33_1904 (A0A2T0X256), murJ (BCF33_1839, A0A2T0X258), BCF33_1906 (A0A2T0X276), BCF33_0203 (A0A2T0X6N0), BCF33_0302 (A0A2T0X710), BCF33_0855 (A0A2T0X8I9), BCF33_1146 (A0A2T0X9D9)
